Clusters of the STRING functional association network
Organism: Helianthus annuus

Mixed, incl. AFG1-like ATPase, and Protein SCAI: PDR1, A0A251S6M9, A0A251SJC1, A0A251SQ47, A0A251SSP1, A0A251STM9, TSL, A0A251SY14, SOT16, A0A251T2D7, A0A251TC65, A0A251TCU3, A0A251TDC1, A0A251TDK3, A0A251TH65, A0A251TNT3, A0A251TSW2, A0A251TXR9, A0A251U627, A0A251U6V0, A0A251UCX0, A0A251UGL5, B80, A0A251UV58, A0A251V4X9, A0A251V7H2, A0A251VNQ1, A0A251VS90
Mixed, incl. AFG1-like ATPase, and Protein SCAI: PDR1, A0A251S6M9, A0A251SJC1, A0A251SQ47, A0A251SSP1, A0A251STM9, TSL, A0A251SY14, A0A251TC65, A0A251TCU3, A0A251TDC1, A0A251TDK3, A0A251TNT3, A0A251TSW2, A0A251TXR9, A0A251U627, A0A251U6V0, A0A251UGL5, B80, A0A251UV58, A0A251V4X9, A0A251V7H2, A0A251VS90
Mixed, incl. Heat shock protein DnaJ, cysteine-rich domain superfamily, and AFG1-like ATPase: A0A251SQ47, A0A251STM9, A0A251SY14, A0A251TC65, A0A251TCU3, A0A251TDC1, A0A251TDK3, A0A251TSW2, A0A251U627, A0A251U6V0, A0A251UV58, A0A251V4X9, A0A251V7H2
AFG1-like ATPase, and PAS fold: A0A251TC65, A0A251U627, A0A251U6V0, A0A251UV58, A0A251V7H2
Heat shock protein DnaJ, cysteine-rich domain superfamily: A0A251SQ47, A0A251STM9, A0A251SY14, A0A251TCU3, A0A251TSW2, A0A251V4X9
Mixed, incl. Lipid binding protein BPI/LBP, and SPARK domain: A0A251RWX4, A0A251T449, A0A251TC57, A0A251U8I2, A0A251U995, A0A251V3X1
Mixed, incl. Protein SCAI, and Regulation of post-transcriptional gene silencing by RNA: PDR1, A0A251S6M9, A0A251SJC1, TSL, A0A251TXR9, B80
Sulfotransferase family, and Sulfation: ST, A0A251RQ50, A0A251S7M5, A0A251TDV6, A0A251TDX7, A0A251TE36, A0A251TEM1, A0A251TEP1, A0A251UUJ5, A0A251VN53
Sulfotransferase family, and Sulfation: A0A251TDV6, A0A251TE36, A0A251TEP1, A0A251UUJ5, A0A251VN53
Sulfation: F4ST, A0A251SD25, A0A251SPD2, A0A251THN0, A0A251VAT9
Mixed, incl. Drug-mediated inhibition of CDK4/CDK6 activity, and Root UVB sensitive family: A0A251S7B9, A0A251SAA2, A0A251SAH2, A0A251SBE9, CYCD2:1, A0A251SDT1, A0A251SEM5, A0A251SJ68, A0A251SJ78, A0A251SJU8, A0A251SRA0, CYCD7:1, CYCD3:3, A0A251T8J2, RUS5, A0A251TDA4, CCD41, A0A251TGX2, A0A251TUZ4, RUS2, A0A251TY49, A0A251TYQ7, RUS3, A0A251UIJ3, A0A251UIT6, A0A251UJK5, A0A251UU10, A0A251UVD0, A0A251UYX2, A0A251UZJ5, A0A251V1P5, A0A251VES7, CCD31, A0A251VP71, A0A251VQH2, A0A251VRB9
Drug-mediated inhibition of CDK4/CDK6 activity, and Protein kinase inhibitor activity: A0A251S7B9, A0A251SAA2, A0A251SAH2, A0A251SBE9, CYCD2:1, A0A251SDT1, A0A251SEM5, A0A251SJ68, A0A251SJ78, A0A251SJU8, A0A251SRA0, CYCD7:1, CYCD3:3, A0A251T8J2, A0A251TDA4, CCD41, A0A251TGX2, A0A251TY49, A0A251TYQ7, A0A251UIJ3, A0A251UIT6, A0A251UJK5, A0A251UU10, A0A251UZJ5, CCD31, A0A251VQH2, A0A251VRB9
Drug-mediated inhibition of CDK4/CDK6 activity, and Cyclin-dependent kinase inhibitor, plant: A0A251SBE9, A0A251SDT1, A0A251SJ78, A0A251SJU8, CYCD7:1, CCD41, A0A251TYQ7, A0A251UU10, A0A251UZJ5, CCD31, A0A251VRB9
Cyclins are a family of proteins that control the progression of cells through the cell cycle by activating cyclin-dependent kinase (Cdk) enzymes., and Glucokinase activity: A0A251SJU8, CCD41, A0A251TYQ7, A0A251UU10, A0A251UZJ5
Mixed, incl. KIN14B-interacting protein At4g14310-like, and Cyclin-dependent protein kinase inhibitor SMR11/SMR16: A0A251SAH2, A0A251SEM5, A0A251SJ68, A0A251SRA0, A0A251T8J2, A0A251TDA4, A0A251TGX2, A0A251VQH2
Root UVB sensitive family: RUS5, A0A251TUZ4, RUS2, RUS3, A0A251UYX2
Multi antimicrobial extrusion protein: A0A251RNF8, A0A251RYD3, A0A251RZL8, A0A251S026, A0A251S142, A0A251S1A8, A0A251S1H0, A0A251S223, A0A251S382, A0A251S678, A0A251S681, A0A251S6C8, A0A251S6P6, A0A251S6Z4, A0A251S8A7, A0A251S8B7, LPR2, A0A251SI10, A0A251SIK9, ALF5, A0A251SQX7, A0A251SR16, CID5, A0A251SW15, A0A251SW49, A0A251T1R1, A0A251T7H9, A0A251TG25, A0A251TJD0, A0A251TKD2, ABCA1, A0A251TMI6, PDR2, A0A251TZP3, A0A251U1J6, A0A251U3C8, A0A251UFN4, A0A251UGH9, A0A251ULZ7, A0A251UT79, A0A251UU01, A0A251UUD7, A0A251UWZ8, A0A251V0U3, A0A251V444, A0A251V4A6, A0A251VAT0, A0A251VGH5, STOP1, A0A251VL85, A0A251VNK8, A0A251VNL6, A0A251VNR6, A0A251VPV3, A0A251VPZ7
Multi antimicrobial extrusion protein: A0A251RNF8, A0A251RYD3, A0A251S026, A0A251S142, A0A251S1A8, A0A251S1H0, A0A251S223, A0A251S6C8, A0A251S6P6, A0A251S8A7, A0A251S8B7, A0A251SI10, A0A251SIK9, ALF5, A0A251SQX7, A0A251SR16, A0A251SW15, A0A251T1R1, A0A251T7H9, A0A251TJD0, A0A251TKD2, A0A251TMI6, A0A251TZP3, A0A251U1J6, A0A251U3C8, A0A251UFN4, A0A251UGH9, A0A251UT79, A0A251UU01, A0A251UUD7, A0A251UWZ8, A0A251V4A6, A0A251VAT0, A0A251VGH5, A0A251VL85, A0A251VNK8, A0A251VNL6, A0A251VNR6, A0A251VPV3, A0A251VPZ7
Multi antimicrobial extrusion protein: A0A251RNF8, A0A251RYD3, A0A251S026, A0A251S142, A0A251S1H0, A0A251S223, A0A251S6C8, A0A251S8A7, A0A251S8B7, ALF5, A0A251SQX7, A0A251SR16, A0A251SW15, A0A251T1R1, A0A251T7H9, A0A251TJD0, A0A251TKD2, A0A251TMI6, A0A251TZP3, A0A251U1J6, A0A251U3C8, A0A251UFN4, A0A251UGH9, A0A251UT79, A0A251UU01, A0A251UUD7, A0A251V4A6, A0A251VAT0, A0A251VGH5, A0A251VL85, A0A251VNK8, A0A251VNL6, A0A251VNR6, A0A251VPV3, A0A251VPZ7
Multi antimicrobial extrusion protein DinF-like, and Multidrug and toxic compound extrusion family, eukaryotic: A0A251RNF8, A0A251RYD3, A0A251S026, A0A251S8A7, A0A251S8B7, ALF5, A0A251T1R1, A0A251T7H9, A0A251TZP3, A0A251UT79, A0A251VAT0, A0A251VL85, A0A251VNK8, A0A251VNL6, A0A251VNR6, A0A251VPV3, A0A251VPZ7
MatE: A0A251RNF8, A0A251RYD3, A0A251S026, A0A251S8A7, A0A251S8B7, ALF5, A0A251T1R1, A0A251T7H9, A0A251TZP3, A0A251VAT0, A0A251VL85
Polysaccharide biosynthesis protein, C-terminal domain, and MatE: A0A251RNF8, A0A251RYD3, A0A251T7H9, A0A251TZP3, A0A251VL85
MatE: A0A251S142, A0A251S1H0, A0A251S223, A0A251S6C8, A0A251SQX7, A0A251SR16, A0A251TJD0, A0A251TKD2, A0A251U3C8, A0A251UGH9, A0A251UUD7, A0A251V4A6, A0A251VGH5
MatE: A0A251S1H0, A0A251S223, A0A251S6C8, A0A251SQX7, A0A251U3C8, A0A251UUD7, A0A251VGH5
Mostly uncharacterized, incl. Polyadenylate-binding protein-interacting protein 5/6, and Stem cell differentiation: A0A251S678, A0A251S681, A0A251S6Z4, LPR2, CID5, A0A251SW49, ABCA1, PDR2, A0A251ULZ7, A0A251V0U3, STOP1
Mixed, incl. Polyadenylate-binding protein-interacting protein 5/6, and Stem cell differentiation: LPR2, CID5, ABCA1, PDR2, A0A251V0U3, STOP1
Mixed, incl. Bax inhibitor 1-related, and Vps55/LEPROT: ATER, A0A251RNU0, A0A251S653, A0A251S835, A0A251S8Q2, A0A251S9P8, A0A251SLJ3, A0A251SM83, A0A251SS52, A0A251SVL0, A0A251SW33, A0A251SX95, ARR3, TM50A, ABCG25, A0A251TAW8, A0A251TD18, A0A251TD89, A0A251TFK7, A0A251TFP8, A0A251TGR2, A0A251TMV6, A0A251TU41, A0A251TWB3, A0A251TXZ2, A0A251U1J8, A0A251U6X1, PDR3-2, A0A251UEN9, A0A251UFM7, A0A251UTN6, A0A251UZI6, A0A251V073, A0A251V3Q2, A0A251V3R0, A0A251V495, A0A251V965, A0A251V9Y6, A0A251VES6, A0A251VIU2, A0A251VJ73
Mixed, incl. Bax inhibitor 1-related, and Terpenoid transport: A0A251S653, A0A251S835, A0A251S8Q2, A0A251S9P8, A0A251SLJ3, A0A251SM83, A0A251SVL0, A0A251SW33, A0A251SX95, ARR3, ABCG25, A0A251TAW8, A0A251TD18, A0A251TD89, A0A251TFK7, A0A251TFP8, A0A251TGR2, A0A251TMV6, A0A251TU41, A0A251TXZ2, A0A251U1J8, PDR3-2, A0A251UEN9, A0A251UFM7, A0A251UTN6, A0A251UZI6, A0A251V073, A0A251V3Q2, A0A251V3R0, A0A251V495, A0A251V965, A0A251VIU2, A0A251VJ73
Mixed, incl. Terpenoid transport, and Inositol oxygenase: A0A251SLJ3, A0A251SM83, A0A251SVL0, A0A251SW33, A0A251SX95, ABCG25, A0A251TMV6, A0A251TU41, A0A251TXZ2, A0A251U1J8, PDR3-2, A0A251UEN9, A0A251UFM7, A0A251V3Q2, A0A251V495, A0A251VIU2, A0A251VJ73
Mixed, incl. Terpenoid transport, and Inositol oxygenase: A0A251SM83, A0A251SVL0, A0A251SW33, A0A251SX95, ABCG25, A0A251TXZ2, A0A251U1J8, PDR3-2, A0A251UFM7, A0A251V3Q2, A0A251V495
Terpenoid transport, and Multidrug and toxic compound extrusion family, eukaryotic: A0A251SM83, A0A251SW33, ABCG25, A0A251TXZ2, PDR3-2, A0A251UFM7
Mostly uncharacterized, incl. Transmembrane amino acid transporter protein: A0A251SLJ3, A0A251TMV6, A0A251TU41, A0A251UEN9, A0A251VIU2, A0A251VJ73
Mixed, incl. Bax inhibitor 1-related, and Xylan degradation: A0A251S653, A0A251S835, A0A251S8Q2, A0A251S9P8, ARR3, A0A251TAW8, A0A251TD18, A0A251TD89, A0A251TFK7, A0A251TFP8, A0A251TGR2, A0A251UTN6, A0A251UZI6, A0A251V073, A0A251V3R0, A0A251V965
Bax inhibitor 1-related, and Xylan degradation: A0A251S835, A0A251S9P8, ARR3, A0A251TFK7, A0A251TFP8, A0A251TGR2, A0A251UTN6, A0A251UZI6, A0A251V073, A0A251V3R0, A0A251V965
Bax inhibitor 1-related, and Phosphorelay response regulator activity: ARR3, A0A251TGR2, A0A251UZI6, A0A251V3R0, A0A251V965
Vps55/LEPROT, and Uncharacterised protein family UPF0220: A0A251SS52, TM50A, A0A251TWB3, A0A251U6X1, A0A251VES6
Domain of unknown function (DUF702) , and Zf-FLZ domain: A0A251RL76, A0A251RVB3, A0A251S1M6, A0A251S297, A0A251S5T9, LRP1, A0A251ST71, A0A251SWI8, A0A251SX04, A0A251T1I9, A0A251T3N4, A0A251T7D6, A0A251T8M7, ZF14, A0A251TIY5, A0A251U1V3, A0A251UG13, A0A251UGZ6, A0A251UST6, A0A251UTS5, A0A251UZ53, A0A251V090, A0A251V0L4, A0A251VB95, A0A251VC26, SRS5, A0A251VNV1
Zf-FLZ domain, and Regulation of plant organ formation: A0A251RL76, A0A251S1M6, A0A251S5T9, A0A251ST71, A0A251SX04, A0A251T8M7, ZF14, A0A251TIY5, A0A251UGZ6, A0A251UTS5, A0A251V0L4, A0A251VB95, A0A251VNV1
Mixed, incl. FCS-Like Zinc finger 8/MARD1, and FCS-Like Zinc finger 1/2/3: A0A251RL76, A0A251S5T9, A0A251ST71, A0A251SX04, ZF14, A0A251UGZ6, A0A251UTS5, A0A251V0L4
PAZ domain, and Ribonuclease III activity: RTL2, A0A251RPA2, A0A251RSP2, AGO1A, A0A251RVZ9, RDR2, A0A251RX83, A0A251RXM7, A0A251RY79, DCL2, AGO2-2, A0A251SD38, A0A251SHY5, A0A251SI92, A0A251SIV7, A0A251SJU3, AGO4, A0A251SLH1, A0A251SM92, A0A251SR02, A0A251SSW9, DCL4, A0A251T1J5, RTL3, A0A251T4R9, A0A251TD68, AGO5, A0A251TIB3, AGO7, A0A251TS68, A0A251U2G4, NRPD1A, A0A251UI67, A0A251UKX7, DCL3A, A0A251UNA5, A0A251UPW9, A0A251UTK7, A0A251UUJ6, HEN1, ATRTL1, A0A251V5E7, AGO1, A0A251VBI6, RDR6, AGO16, A0A251VQK0, A0A251VRR2, DCL1
